# Xylene degradation - Vreelandella piezotolerans
KEGG pathway hpiz00622
Organism: Vreelandella piezotolerans (Prokaryotes > Bacteria > other Gammaproteobacteria > Vreelandella)
The steps and any description are KEGG's general ones. This genome's genes are matched to them by orthology.
Class: Metabolism > Xenobiotics biodegradation and metabolism

Benzoate degradation, benzoate => catechol / methylbenzoate => methylcatechol (module M00551, complete in this genome):
Step 1: Benzoate => (1R,6S)-1,6-Dihydroxycyclohexa-2,4-diene-1-carboxylate. Benzoate + NADH + H+ + Oxygen <=> (1R,6S)-1,6-Dihydroxycyclohexa-2,4-diene-1-carboxylate + NAD+ (R05621, EC 1.14.12.10). Catalysed by benzoate/toluate 1,2-dioxygenase subunit alpha: GYM47_16260, GYM47_16290; benzoate/toluate 1,2-dioxygenase subunit beta: benB (GYM47_16255), benB (GYM47_16285); benzoate/toluate 1,2-dioxygenase reductase component: GYM47_16280.
Step 2: (1R,6S)-1,6-Dihydroxycyclohexa-2,4-diene-1-carboxylate => Catechol. (1R,6S)-1,6-Dihydroxycyclohexa-2,4-diene-1-carboxylate + NAD+ <=> Catechol + NADH + CO2 + H+ (R00813, EC 1.3.1.25). Catalysed by dihydroxycyclohexadiene carboxylate dehydrogenase: GYM47_16275.
Step 3: New starting compound: Toluate => cis-1,2-Dihydroxy-4-methylcyclohexa-3,5-diene-1-carboxylate. Toluate + Oxygen + NADH + H+ <=> cis-1,2-Dihydroxy-4-methylcyclohexa-3,5-diene-1-carboxylate + NAD+ (R05290, EC 1.14.12.-). Catalysed by benzoate/toluate 1,2-dioxygenase subunit alpha: GYM47_16260, GYM47_16290; benzoate/toluate 1,2-dioxygenase subunit beta: benB; benzoate/toluate 1,2-dioxygenase reductase component: GYM47_16280.
Step 4: cis-1,2-Dihydroxy-4-methylcyclohexa-3,5-diene-1-carboxylate => 4-Methylcatechol. cis-1,2-Dihydroxy-4-methylcyclohexa-3,5-diene-1-carboxylate + NAD+ <=> 4-Methylcatechol + CO2 + NADH + H+ (R05292, EC 1.3.1.67). Catalysed by dihydroxycyclohexadiene carboxylate dehydrogenase: GYM47_16275.
Step 5: New starting compound: o-Toluate => 1,2-Dihydroxy-6-methylcyclohexa-3,5-dienecarboxylate. o-Toluate + Oxygen + NADH + H+ <=> 1,2-Dihydroxy-6-methylcyclohexa-3,5-dienecarboxylate + NAD+ (R05428, EC 1.14.12.-). Catalysed by benzoate/toluate 1,2-dioxygenase subunit alpha: GYM47_16260, GYM47_16290; benzoate/toluate 1,2-dioxygenase subunit beta: benB; benzoate/toluate 1,2-dioxygenase reductase component: GYM47_16280.
Step 6: 1,2-Dihydroxy-6-methylcyclohexa-3,5-dienecarboxylate => 2,3-Dihydroxytoluene. 1,2-Dihydroxy-6-methylcyclohexa-3,5-dienecarboxylate + NAD+ <=> 2,3-Dihydroxytoluene + NADH + CO2 + H+ (R05314, EC 1.3.1.68). Catalysed by dihydroxycyclohexadiene carboxylate dehydrogenase: GYM47_16275.
Step 7: New starting compound: m-Methylbenzoate => 1,6-Dihydroxy-5-methylcyclohexa-2,4-dienecarboxylate. m-Methylbenzoate + NADH + Oxygen + H+ <=> 1,6-Dihydroxy-5-methylcyclohexa-2,4-dienecarboxylate + NAD+ (R05665, EC 1.14.12.-). Catalysed by benzoate/toluate 1,2-dioxygenase subunit alpha: GYM47_16260, GYM47_16290; benzoate/toluate 1,2-dioxygenase subunit beta: benB; benzoate/toluate 1,2-dioxygenase reductase component: GYM47_16280.
Step 8: 1,6-Dihydroxy-5-methylcyclohexa-2,4-dienecarboxylate => 2,3-Dihydroxytoluene. 1,6-Dihydroxy-5-methylcyclohexa-2,4-dienecarboxylate + NAD+ <=> 2,3-Dihydroxytoluene + CO2 + NADH + H+ (R05309, EC 1.3.1.-). Catalysed by dihydroxycyclohexadiene carboxylate dehydrogenase: GYM47_16275.

Further reactions:
Toluate => cis-1,2-Dihydroxy-4-methylcyclohexa-3,5-diene-1-carboxylate. Toluate + Oxygen + NADPH + H+ <=> cis-1,2-Dihydroxy-4-methylcyclohexa-3,5-diene-1-carboxylate + NADP+ (R05291, EC 1.14.12.-). Catalysed by benzoate/toluate 1,2-dioxygenase subunit alpha: GYM47_16260, GYM47_16290; benzoate/toluate 1,2-dioxygenase subunit beta: benB; benzoate/toluate 1,2-dioxygenase reductase component: GYM47_16280.
cis-1,2-Dihydroxy-4-methylcyclohexa-3,5-diene-1-carboxylate => 4-Methylcatechol. cis-1,2-Dihydroxy-4-methylcyclohexa-3,5-diene-1-carboxylate + NADP+ <=> 4-Methylcatechol + CO2 + NADPH + H+ (R05293, EC 1.3.1.67). Catalysed by dihydroxycyclohexadiene carboxylate dehydrogenase: GYM47_16275.

Modules complete in this genome:
Benzoate degradation, benzoate => catechol / methylbenzoate => methylcatechol (M00551)
